Organism: Erigeron canadensis
Source: MapMan bin assignment (PLAZA 5.0)

Genes assigned to this bin (1):
- ECA234G2003

MapMan bin: RNA biosynthesis > RNA polymerase II-dependent transcription > transcription initiation > TFIIh basal transcription factor complex > core module > component TFB2
Identifier: 15.3.3.5.1.5
Parent bin: RNA biosynthesis > RNA polymerase II-dependent transcription > transcription initiation > TFIIh basal transcription factor complex > core module
